A KEGG organism pathway
Organism: Mycoplasmopsis columboralis (Prokaryotes > Bacteria > Mycoplasmatota > Mycoplasmopsis)
The steps and any description are KEGG's general ones. This genome's genes are matched to them by orthology.

Reactions
- L-Tyrosine => L-Tyrosyl-tRNA(Tyr). ATP + L-Tyrosine + tRNA(Tyr) <=> AMP + Diphosphate + L-Tyrosyl-tRNA(Tyr) (R02918, EC 6.1.1.1). Catalysed by tyrosyl-tRNA synthetase: tyrS (NCTC10179_00666).
- L-Alanine => L-Alanyl-tRNA. ATP + L-Alanine + tRNA(Ala) <=> AMP + Diphosphate + L-Alanyl-tRNA (R03038, EC 6.1.1.7). Catalysed by alanyl-tRNA synthetase: alaS (NCTC10179_00286).
- L-Arginine => L-Arginyl-tRNA(Arg). ATP + L-Arginine + tRNA(Arg) <=> AMP + Diphosphate + L-Arginyl-tRNA(Arg) (R03646, EC 6.1.1.19). Catalysed by arginyl-tRNA synthetase: argS (NCTC10179_00197).
- L-Asparagine => L-Asparaginyl-tRNA(Asn). ATP + L-Asparagine + tRNA(Asn) <=> AMP + Diphosphate + L-Asparaginyl-tRNA(Asn) (R03648, EC 6.1.1.22). Catalysed by asparaginyl-tRNA synthetase: lysS_2 (NCTC10179_00441).
- L-Asparaginyl-tRNA(Asn) => L-Aspartyl-tRNA(Asn). L-Asparaginyl-tRNA(Asn) + L-Glutamate + Orthophosphate + ADP <=> L-Aspartyl-tRNA(Asn) + L-Glutamine + ATP + H2O (R04212, EC 6.3.5.6). Catalysed by aspartyl-tRNA(Asn)/glutamyl-tRNA(Gln) amidotransferase subunit A: gatA (NCTC10179_00603); aspartyl-tRNA(Asn)/glutamyl-tRNA(Gln) amidotransferase subunit B: MCYN0324 (NCTC10179_00602); aspartyl-tRNA(Asn)/glutamyl-tRNA(Gln) amidotransferase subunit C: gatC (NCTC10179_00604).
- L-Cysteine => L-Cysteinyl-tRNA(Cys). ATP + L-Cysteine + tRNA(Cys) <=> AMP + Diphosphate + L-Cysteinyl-tRNA(Cys) (R03650, EC 6.1.1.16). Catalysed by cysteinyl-tRNA synthetase: cysS (NCTC10179_00196).
- L-Glutamate => L-Glutamyl-tRNA(Gln). ATP + L-Glutamate + tRNA(Gln) <=> AMP + Diphosphate + L-Glutamyl-tRNA(Gln) (R03651, EC 6.1.1.24). Catalysed by nondiscriminating glutamyl-tRNA synthetase: gltX (NCTC10179_00611).
- Glutaminyl-tRNA => L-Glutamyl-tRNA(Gln). Glutaminyl-tRNA + L-Glutamate + Orthophosphate + ADP <=> L-Glutamyl-tRNA(Gln) + L-Glutamine + ATP + H2O (R03905, EC 6.3.5.7). Catalysed by aspartyl-tRNA(Asn)/glutamyl-tRNA(Gln) amidotransferase subunit A: gatA; aspartyl-tRNA(Asn)/glutamyl-tRNA(Gln) amidotransferase subunit B: MCYN0324; aspartyl-tRNA(Asn)/glutamyl-tRNA(Gln) amidotransferase subunit C: gatC.
- Glycine => Glycyl-tRNA(Gly). ATP + Glycine + tRNA(Gly) <=> AMP + Diphosphate + Glycyl-tRNA(Gly) (R03654, EC 6.1.1.14). Catalysed by glycyl-tRNA synthetase: glyQS (NCTC10179_00169).
- L-Histidine => L-Histidyl-tRNA(His). ATP + L-Histidine + tRNA(His) <=> AMP + Diphosphate + L-Histidyl-tRNA(His) (R03655, EC 6.1.1.21). Catalysed by histidyl-tRNA synthetase: hisS (NCTC10179_00269).
- L-Isoleucine => L-Isoleucyl-tRNA(Ile). ATP + L-Isoleucine + tRNA(Ile) <=> AMP + Diphosphate + L-Isoleucyl-tRNA(Ile) (R03656, EC 6.1.1.5). Catalysed by isoleucyl-tRNA synthetase: ileS (NCTC10179_00718).
- L-Leucine => L-Leucyl-tRNA. ATP + L-Leucine + tRNA(Leu) <=> AMP + Diphosphate + L-Leucyl-tRNA (R03657, EC 6.1.1.4). Catalysed by leucyl-tRNA synthetase: leuS (NCTC10179_00185).
- L-Lysine => L-Lysyl-tRNA. ATP + L-Lysine + tRNA(Lys) <=> AMP + Diphosphate + L-Lysyl-tRNA (R03658, EC 6.1.1.6). Catalysed by lysyl-tRNA synthetase, class II: lysS_3 (NCTC10179_00457).
- L-Methionine => L-Methionyl-tRNA. ATP + L-Methionine + tRNA(Met) <=> AMP + Diphosphate + L-Methionyl-tRNA (R03659, EC 6.1.1.10). Catalysed by methionyl-tRNA synthetase: metG (NCTC10179_00258).
- L-Methionyl-tRNA + 10-Formyltetrahydrofolate <=> Tetrahydrofolate + N-Formylmethionyl-tRNA (R03940, EC 2.1.2.9). Catalysed by methionyl-tRNA formyltransferase: MCYN0480 (NCTC10179_00080).
- L-Phenylalanine => L-Phenylalanyl-tRNA(Phe). ATP + L-Phenylalanine + tRNA(Phe) <=> AMP + Diphosphate + L-Phenylalanyl-tRNA(Phe) (R03660, EC 6.1.1.20). Catalysed by phenylalanyl-tRNA synthetase alpha chain: pheS (NCTC10179_00244); phenylalanyl-tRNA synthetase beta chain: pheT (NCTC10179_00242).
- L-Proline => L-Prolyl-tRNA(Pro). ATP + L-Proline + tRNA(Pro) <=> AMP + Diphosphate + L-Prolyl-tRNA(Pro) (R03661, EC 6.1.1.15). Catalysed by prolyl-tRNA synthetase: proS (NCTC10179_00302).
- L-Serine => L-Seryl-tRNA(Ser). ATP + L-Serine + tRNA(Ser) <=> AMP + Diphosphate + L-Seryl-tRNA(Ser) (R03662, EC 6.1.1.11). Catalysed by seryl-tRNA synthetase: serS (NCTC10179_00557).
- L-Threonine => L-Threonyl-tRNA(Thr). ATP + L-Threonine + tRNA(Thr) <=> AMP + Diphosphate + L-Threonyl-tRNA(Thr) (R03663, EC 6.1.1.3). Catalysed by threonyl-tRNA synthetase: thrS (NCTC10179_00325).
- L-Tryptophan => L-Tryptophanyl-tRNA(Trp). ATP + L-Tryptophan + tRNA(Trp) <=> AMP + Diphosphate + L-Tryptophanyl-tRNA(Trp) (R03664, EC 6.1.1.2). Catalysed by tryptophanyl-tRNA synthetase: trpS (NCTC10179_00324).
- L-Valine => L-Valyl-tRNA(Val). ATP + L-Valine + tRNA(Val) <=> AMP + Diphosphate + L-Valyl-tRNA(Val) (R03665, EC 6.1.1.9). Catalysed by valyl-tRNA synthetase: valS (NCTC10179_00031).
- L-Aspartate => L-Aspartyl-tRNA(Asp). tRNA(Asp) + L-Aspartate + ATP <=> L-Aspartyl-tRNA(Asp) + Diphosphate + AMP (R05577, EC 6.1.1.12). Catalysed by aspartyl-tRNA synthetase: lysS_1 (NCTC10179_00270).
- L-Glutamate => L-Glutamyl-tRNA(Glu). tRNA(Glu) + L-Glutamate + ATP <=> L-Glutamyl-tRNA(Glu) + Diphosphate + AMP (R05578, EC 6.1.1.24). Catalysed by nondiscriminating glutamyl-tRNA synthetase: gltX.
- L-Serine => L-Seryl-tRNA(Sec). ATP + L-Serine + tRNA(Sec) <=> AMP + Diphosphate + L-Seryl-tRNA(Sec) (R08218, EC 6.1.1.11). Catalysed by seryl-tRNA synthetase: serS.

Other genes on the map
- NCTC10179_00709: tRNA-Ala [K14218]
- NCTC10179_00178: tRNA-Arg [K14219]
- NCTC10179_00572: tRNA-Arg [K14219]
- NCTC10179_00619: tRNA-Asn [K14220]
- NCTC10179_00714: tRNA-Asp [K14221]
- NCTC10179_00179: tRNA-Cys [K14222]
- NCTC10179_00303: tRNA-Gln [K14223]
- NCTC10179_00618: tRNA-Glu [K14224]
- NCTC10179_00439: tRNA-Gly [K14225]
- NCTC10179_00545: tRNA-His [K14226]
- NCTC10179_00291: tRNA-Ile [K14227]
- NCTC10179_00175: tRNA-Leu [K14228]
- NCTC10179_00276: tRNA-Leu [K14228]
- NCTC10179_00615: tRNA-Leu [K14228]
- NCTC10179_00763: tRNA-Leu [K14228]
- NCTC10179_00762: tRNA-Lys [K14229]
- NCTC10179_00710: tRNA-Met [K14230]
- NCTC10179_00711: tRNA-Met [K14230]
- NCTC10179_00713: tRNA-Met [K14230]
- NCTC10179_00715: tRNA-Phe [K14231]
- NCTC10179_00708: tRNA-Pro [K14232]
- NCTC10179_00218: tRNA-Ser [K14233]
- NCTC10179_00712: tRNA-Ser [K14233]
- NCTC10179_00532: tRNA-Thr [K14234]
- NCTC10179_00616: tRNA-Thr [K14234]
- NCTC10179_00212: tRNA-Trp [K14235]
- NCTC10179_00304: tRNA-Tyr [K14236]
- NCTC10179_00617: tRNA-Val [K14237]
- NCTC10179_00297: tRNA-Trp [K14238]

The pathway described above: Aminoacyl-tRNA biosynthesis - Mycoplasmopsis columboralis
KEGG pathway mcou00970
Class: Genetic Information Processing > Translation
